Vesicle trafficking > post-Golgi trafficking > clathrin coated vesicle (CCV) machinery > AP-1 trans-Golgi network cargo adaptor complex > medium subunit mu (AP1M)
Zostera marina, MapMan bin assignment (PLAZA 5.0)

Identifier: 22.3.1.2.3
Parent bin: Vesicle trafficking > post-Golgi trafficking > clathrin coated vesicle (CCV) machinery > AP-1 trans-Golgi network cargo adaptor complex

Genes assigned to this bin (3):
- Zosma01g31770
- Zosma03g00650
- Zosma04g21740
